Pathway: Pentose phosphate pathway - Campylobacter iguaniorum
KEGG pathway caj00030
Organism: Campylobacter iguaniorum (Prokaryotes > Bacteria > Campylobacterota > Campylobacter)
Projected from a reference pathway through KEGG orthologs, so not all of it need apply to this organism.
Class: Metabolism > Carbohydrate metabolism

Pentose phosphate pathway, non-oxidative phase, fructose-6P => ribose-5P (module M00007, complete in this genome):
(1) D-Fructose 6-phosphate + D-Glyceraldehyde 3-phosphate <=> D-Erythrose 4-phosphate + D-Xylulose 5-phosphate (R01067, EC 2.2.1.1). Catalysed by transketolase: tkt (CIG1485E_0116).
(2) D-Erythrose 4-phosphate + D-Fructose 6-phosphate <=> Sedoheptulose 7-phosphate + D-Glyceraldehyde 3-phosphate. Sedoheptulose 7-phosphate + D-Glyceraldehyde 3-phosphate <=> D-Erythrose 4-phosphate + D-Fructose 6-phosphate (R08575, EC 2.2.1.2). Catalysed by transaldolase: tal (CIG1485E_0348).
(3) Sedoheptulose 7-phosphate + D-Glyceraldehyde 3-phosphate <=> D-Ribose 5-phosphate + D-Xylulose 5-phosphate (R01641, EC 2.2.1.1). Catalysed by transketolase: tkt.
(4) D-Xylulose 5-phosphate <=> D-Ribulose 5-phosphate. D-Ribulose 5-phosphate <=> D-Xylulose 5-phosphate (R01529, EC 5.1.3.1). Catalysed by ribulose-phosphate 3-epimerase: rpe (CIG1485E_0869).
(5) D-Ribulose 5-phosphate <=> D-Ribose 5-phosphate. D-Ribose 5-phosphate <=> D-Ribulose 5-phosphate (R01056, EC 5.3.1.6). Catalysed by ribose 5-phosphate isomerase B: rpiB (CIG1485E_1213).

Pentose phosphate pathway (Pentose phosphate cycle) (module M00004, partly present):
(1) beta-D-Glucose 6-phosphate => D-Glucono-1,5-lactone 6-phosphate. Reaction R02736 or R10907. No gene is listed for this step.
(2) D-Glucono-1,5-lactone 6-phosphate => 6-Phospho-D-gluconate. Reaction R02035. No gene is listed for this step.
(3) 6-Phospho-D-gluconate => D-Ribulose 5-phosphate. Reaction R01528 or R10221. No gene is listed for this step.
(4) D-Ribulose 5-phosphate <=> D-Xylulose 5-phosphate. Reaction R01529 (rpe), as in step 4 of module M00007.
(5) From the product of step 3: D-Ribulose 5-phosphate <=> D-Ribose 5-phosphate. Reaction R01056 (rpiB), as in step 5 of module M00007.
(6) D-Ribose 5-phosphate + D-Xylulose 5-phosphate <=> Sedoheptulose 7-phosphate + D-Glyceraldehyde 3-phosphate. Reaction R01641 (tkt), as in step 3 of module M00007.
(7) Sedoheptulose 7-phosphate + D-Glyceraldehyde 3-phosphate <=> D-Erythrose 4-phosphate + D-Fructose 6-phosphate. Reaction R08575 (tal), as in step 2 of module M00007.
(8) D-Erythrose 4-phosphate + D-Xylulose 5-phosphate <=> D-Fructose 6-phosphate + D-Glyceraldehyde 3-phosphate. Reaction R01067 (tkt), as in step 1 of module M00007.
(9) D-Fructose 6-phosphate <=> alpha-D-Glucose 6-phosphate. alpha-D-Glucose 6-phosphate <=> D-Fructose 6-phosphate (R13199, EC 5.3.1.9). Catalysed by glucose-6-phosphate isomerase: pgi (CIG1485E_0489).
(10) alpha-D-Glucose 6-phosphate <=> beta-D-Glucose 6-phosphate (R02739, EC 5.3.1.9). Catalysed by glucose-6-phosphate isomerase: pgi.

Further reactions:
D-Fructose 1,6-bisphosphate <=> D-Glyceraldehyde 3-phosphate. D-Fructose 1,6-bisphosphate <=> Glycerone phosphate + D-Glyceraldehyde 3-phosphate (R01068, EC 4.1.2.13). Catalysed by fructose-bisphosphate aldolase, class II: fbaA (CIG1485E_0658).
D-Ribose 5-phosphate <=> 5-Phospho-alpha-D-ribose 1-diphosphate. ATP + D-Ribose 5-phosphate <=> AMP + 5-Phospho-alpha-D-ribose 1-diphosphate (R01049, EC 2.7.6.1). Catalysed by ribose-phosphate pyrophosphokinase: prs (CIG1485E_0392).
D-Fructose 1,6-bisphosphate => D-Fructose 6-phosphate. D-Fructose 1,6-bisphosphate + H2O <=> D-Fructose 6-phosphate + Orthophosphate (R00762, EC 3.1.3.11). Catalysed by fructose-1,6-bisphosphatase I: fbp (CIG1485E_1081).
alpha-D-Glucose 6-phosphate <=> beta-D-Fructose 6-phosphate (R02740, EC 5.3.1.9). Catalysed by glucose-6-phosphate isomerase: pgi.
alpha-D-Ribose 1-phosphate <=> D-Ribose 5-phosphate (R01057, EC 5.4.2.2). Catalysed by phosphomannomutase / phosphoglucomutase: CIG1485E_0512.

Modules complete in this genome:
PRPP biosynthesis, ribose-5P => PRPP (M00005)
Pentose phosphate pathway, non-oxidative phase, fructose-6P => ribose-5P (M00007)
